Organism: Yoonia ponticola. Proteins placed by automatic annotation (unreviewed entries).

Member: 3-hydroxyisobutyrate dehydrogenase (EC 1.1.1.31). Genes: FHS72_001344 (A0A7W9EXH6)
  3-hydroxy-2-methylpropanoate + NAD(+) = 2-methyl-3-oxopropanoate + NADH + H(+) [RHEA:17681]

Pathway: L-valine degradation (amino-acid degradation) in Yoonia ponticola.
